A KEGG organism pathway
Organism: Photinus pyralis (common eastern firefly) (Eukaryotes > Animals > Insects > Coleoptera)
Derived from the reference map by orthology, which does not show that the pathway is active here.

Reactions:
* 3-Methyl-2-oxobutanoic acid => L-Valine. L-Valine + 2-Oxoglutarate <=> 3-Methyl-2-oxobutanoic acid + L-Glutamate (R01214, EC 2.6.1.42). Catalysed by branched-chain amino acid aminotransferase: Bcat (116166946).
* (S)-3-Methyl-2-oxopentanoic acid => L-Isoleucine. L-Isoleucine + 2-Oxoglutarate <=> (S)-3-Methyl-2-oxopentanoic acid + L-Glutamate (R02199, EC 2.6.1.42). Catalysed by branched-chain amino acid aminotransferase: Bcat.
* L-Threonine => 2-Oxobutanoate. L-Threonine <=> 2-Oxobutanoate + Ammonia (R00996, EC 4.3.1.19). Catalysed by threonine dehydratase: 116168447.
* L-Leucine <=> 4-Methyl-2-oxopentanoate. L-Leucine + 2-Oxoglutarate <=> 4-Methyl-2-oxopentanoate + L-Glutamate (R01090, EC 2.6.1.42). Catalysed by branched-chain amino acid aminotransferase: Bcat.

This pathway is Valine, leucine and isoleucine biosynthesis - Photinus pyralis (common eastern firefly).
KEGG pathway ppyr00290
Class: Metabolism > Amino acid metabolism
